Organism: Paenirhodobacter ferrireducens. Proteins placed by automatic annotation (unreviewed entries).

Member: 3-hydroxyisobutyrate dehydrogenase (EC 1.1.1.31). Genes: mmsB (EOW65_00895, A0A443LV42)
  3-hydroxy-2-methylpropanoate + NAD(+) = 2-methyl-3-oxopropanoate + NADH + H(+) [RHEA:17681]

Pathway: L-valine degradation (amino-acid degradation) in Paenirhodobacter ferrireducens.
